Ribosome 30S subunit in Chryseolinea soli KIS68-18

Genome GCF_003589925.1 (Bacteroidota); 21 of 21 orthologous groups present.

- RpsA, Ribosomal protein S1 (COG0539): D4L85_RS33450 (WP_228450970.1, 597 aa)
- RpsB, Ribosomal protein S2 (COG0052): D4L85_RS01205 (WP_119752603.1, 256 aa)
- RpsC, Ribosomal protein S3 (COG0092): D4L85_RS06180 (WP_119753484.1, 277 aa)
- RpsD, Ribosomal protein S4 or related protein (COG0522): D4L85_RS06080 (WP_073141615.1, 201 aa)
- RpsE, Ribosomal protein S5 (COG0098): D4L85_RS06125 (WP_073141597.1, 172 aa)
- RpsF, Ribosomal protein S6 (COG0360): D4L85_RS25260 (WP_073130477.1, 126 aa)
- RpsG, Ribosomal protein S7 (COG0049): D4L85_RS12085 (WP_119754543.1, 155 aa)
- RpsH, Ribosomal protein S8 (COG0096): D4L85_RS06140 (WP_073141591.1, 132 aa)
- RpsI, Ribosomal protein S9 (COG0103): D4L85_RS01210 (WP_119752604.1, 128 aa)
- RpsJ, Ribosomal protein S10 (COG0051): D4L85_RS12095 (WP_025538266.1, 101 aa)
- RpsK, Ribosomal protein S11 (COG0100): D4L85_RS06085 (WP_119753475.1, 132 aa)
- RpsL, Ribosomal protein S12 (COG0048): D4L85_RS12080 (WP_073133791.1, 139 aa)
- RpsM, Ribosomal protein S13 (COG0099): D4L85_RS06090 (WP_073141611.1, 126 aa)
- RpsN, Ribosomal protein S14 (COG0199): D4L85_RS06145 (WP_073141589.1, 89 aa)
- RpsO, Ribosomal protein S15P/S13E (COG0184): D4L85_RS25935 (WP_073130765.1, 91 aa)
- RpsP, Ribosomal protein S16 (COG0228): D4L85_RS06500 (WP_119753542.1, 182 aa)
- RpsQ, Ribosomal protein S17 (COG0186): D4L85_RS06165 (WP_073141582.1, 84 aa)
- RpsR, Ribosomal protein S18 (COG0238): D4L85_RS25255 (WP_073130474.1, 83 aa)
- RpsS, Ribosomal protein S19 (COG0185): D4L85_RS06190 (WP_073141573.1, 92 aa)
- RpsT, Ribosomal protein S20 (COG0268): D4L85_RS04030 (WP_119753107.1, 84 aa)
- RpsU, Ribosomal protein S21 (COG0828): D4L85_RS08005 (WP_119753839.1, 65 aa)
